# Lipid metabolism > sphingolipid biosynthesis > sphingoid long-chain base phosphate phosphatase

Organism: Setaria viridis
Source: MapMan bin assignment (PLAZA 5.0)

Genes assigned to this bin (2):
- LOC117837781 (lipid phosphate phosphatase delta)
- LOC117858436 (lipid phosphate phosphatase delta)

Identifier: 5.4.9
Parent bin: Lipid metabolism > sphingolipid biosynthesis
